Tp57577_TGAC_v2_gene24925 targets
Trifolium pratense, PlantRegMap

Method: promoter scan with the factor's binding motif, no further support

Genes with the motif in their promoter (462):
Tp57577_TGAC_v2_gene10126, Tp57577_TGAC_v2_gene10159, Tp57577_TGAC_v2_gene10388, Tp57577_TGAC_v2_gene10424, Tp57577_TGAC_v2_gene10437, Tp57577_TGAC_v2_gene1044, Tp57577_TGAC_v2_gene10600, Tp57577_TGAC_v2_gene10636, Tp57577_TGAC_v2_gene10730, Tp57577_TGAC_v2_gene11212, Tp57577_TGAC_v2_gene11230, Tp57577_TGAC_v2_gene11290, Tp57577_TGAC_v2_gene11314, Tp57577_TGAC_v2_gene11315, Tp57577_TGAC_v2_gene11316, Tp57577_TGAC_v2_gene11319, Tp57577_TGAC_v2_gene11337, Tp57577_TGAC_v2_gene11354, Tp57577_TGAC_v2_gene11363, Tp57577_TGAC_v2_gene11383, Tp57577_TGAC_v2_gene11518, Tp57577_TGAC_v2_gene11526, Tp57577_TGAC_v2_gene11529, Tp57577_TGAC_v2_gene11553, Tp57577_TGAC_v2_gene11620,
Tp57577_TGAC_v2_gene11643, Tp57577_TGAC_v2_gene11679, Tp57577_TGAC_v2_gene11788, Tp57577_TGAC_v2_gene11793, Tp57577_TGAC_v2_gene11963, Tp57577_TGAC_v2_gene120, Tp57577_TGAC_v2_gene121, Tp57577_TGAC_v2_gene12198, Tp57577_TGAC_v2_gene1226, Tp57577_TGAC_v2_gene12261, Tp57577_TGAC_v2_gene12271, Tp57577_TGAC_v2_gene12274, Tp57577_TGAC_v2_gene12294, Tp57577_TGAC_v2_gene12379, Tp57577_TGAC_v2_gene12380, Tp57577_TGAC_v2_gene12431, Tp57577_TGAC_v2_gene12457, Tp57577_TGAC_v2_gene12566, Tp57577_TGAC_v2_gene1257, Tp57577_TGAC_v2_gene12587, Tp57577_TGAC_v2_gene12659, Tp57577_TGAC_v2_gene1266, Tp57577_TGAC_v2_gene12776, Tp57577_TGAC_v2_gene12808, Tp57577_TGAC_v2_gene12821,
Tp57577_TGAC_v2_gene12958, Tp57577_TGAC_v2_gene13012, Tp57577_TGAC_v2_gene13082, Tp57577_TGAC_v2_gene1318, Tp57577_TGAC_v2_gene13188, Tp57577_TGAC_v2_gene13270, Tp57577_TGAC_v2_gene13290, Tp57577_TGAC_v2_gene1332, Tp57577_TGAC_v2_gene1337, Tp57577_TGAC_v2_gene13420, Tp57577_TGAC_v2_gene13436, Tp57577_TGAC_v2_gene13495, Tp57577_TGAC_v2_gene13641, Tp57577_TGAC_v2_gene13701, Tp57577_TGAC_v2_gene13746, Tp57577_TGAC_v2_gene13756, Tp57577_TGAC_v2_gene13777, Tp57577_TGAC_v2_gene13800, Tp57577_TGAC_v2_gene13807, Tp57577_TGAC_v2_gene14001, Tp57577_TGAC_v2_gene14055, Tp57577_TGAC_v2_gene14105, Tp57577_TGAC_v2_gene14133, Tp57577_TGAC_v2_gene14184, Tp57577_TGAC_v2_gene14258,
Tp57577_TGAC_v2_gene14303, Tp57577_TGAC_v2_gene14395, Tp57577_TGAC_v2_gene14490, Tp57577_TGAC_v2_gene14538, Tp57577_TGAC_v2_gene14586, Tp57577_TGAC_v2_gene14589, Tp57577_TGAC_v2_gene14645, Tp57577_TGAC_v2_gene14708, Tp57577_TGAC_v2_gene14712, Tp57577_TGAC_v2_gene14838, Tp57577_TGAC_v2_gene14944, Tp57577_TGAC_v2_gene15065, Tp57577_TGAC_v2_gene15071, Tp57577_TGAC_v2_gene15072, Tp57577_TGAC_v2_gene15123, Tp57577_TGAC_v2_gene15216, Tp57577_TGAC_v2_gene15223, Tp57577_TGAC_v2_gene1525, Tp57577_TGAC_v2_gene15362, Tp57577_TGAC_v2_gene15468, Tp57577_TGAC_v2_gene15545, Tp57577_TGAC_v2_gene15563, Tp57577_TGAC_v2_gene15612, Tp57577_TGAC_v2_gene15702, Tp57577_TGAC_v2_gene15705,
Tp57577_TGAC_v2_gene15742, Tp57577_TGAC_v2_gene1578, Tp57577_TGAC_v2_gene15905, Tp57577_TGAC_v2_gene15960, Tp57577_TGAC_v2_gene16042, Tp57577_TGAC_v2_gene16048, Tp57577_TGAC_v2_gene16102, Tp57577_TGAC_v2_gene16141, Tp57577_TGAC_v2_gene16392, Tp57577_TGAC_v2_gene16499, Tp57577_TGAC_v2_gene1669, Tp57577_TGAC_v2_gene16961, Tp57577_TGAC_v2_gene17, Tp57577_TGAC_v2_gene17077, Tp57577_TGAC_v2_gene17099, Tp57577_TGAC_v2_gene17367, Tp57577_TGAC_v2_gene1738, Tp57577_TGAC_v2_gene17443, Tp57577_TGAC_v2_gene17664, Tp57577_TGAC_v2_gene17754, Tp57577_TGAC_v2_gene17765, Tp57577_TGAC_v2_gene17883, Tp57577_TGAC_v2_gene18140, Tp57577_TGAC_v2_gene18183, Tp57577_TGAC_v2_gene18246,
Tp57577_TGAC_v2_gene18279, Tp57577_TGAC_v2_gene18281, Tp57577_TGAC_v2_gene18332, Tp57577_TGAC_v2_gene18341, Tp57577_TGAC_v2_gene18472, Tp57577_TGAC_v2_gene18492, Tp57577_TGAC_v2_gene18549, Tp57577_TGAC_v2_gene1866, Tp57577_TGAC_v2_gene18794, Tp57577_TGAC_v2_gene18800, Tp57577_TGAC_v2_gene18899, Tp57577_TGAC_v2_gene1898, Tp57577_TGAC_v2_gene1905, Tp57577_TGAC_v2_gene19121, Tp57577_TGAC_v2_gene19139, Tp57577_TGAC_v2_gene19176, Tp57577_TGAC_v2_gene19188, Tp57577_TGAC_v2_gene19258, Tp57577_TGAC_v2_gene19285, Tp57577_TGAC_v2_gene19378, Tp57577_TGAC_v2_gene19449, Tp57577_TGAC_v2_gene19734, Tp57577_TGAC_v2_gene19964, Tp57577_TGAC_v2_gene20027, Tp57577_TGAC_v2_gene20321,
Tp57577_TGAC_v2_gene20762, Tp57577_TGAC_v2_gene20782, Tp57577_TGAC_v2_gene2080, Tp57577_TGAC_v2_gene20961, Tp57577_TGAC_v2_gene21016, Tp57577_TGAC_v2_gene21034, Tp57577_TGAC_v2_gene21179, Tp57577_TGAC_v2_gene21464, Tp57577_TGAC_v2_gene2149, Tp57577_TGAC_v2_gene2151, Tp57577_TGAC_v2_gene21530, Tp57577_TGAC_v2_gene21688, Tp57577_TGAC_v2_gene21709, Tp57577_TGAC_v2_gene21960, Tp57577_TGAC_v2_gene22131, Tp57577_TGAC_v2_gene22207, Tp57577_TGAC_v2_gene22276, Tp57577_TGAC_v2_gene22301, Tp57577_TGAC_v2_gene22355, Tp57577_TGAC_v2_gene22362, Tp57577_TGAC_v2_gene22363, Tp57577_TGAC_v2_gene2242, Tp57577_TGAC_v2_gene22421, Tp57577_TGAC_v2_gene2258, Tp57577_TGAC_v2_gene22629,
Tp57577_TGAC_v2_gene22637, Tp57577_TGAC_v2_gene22700, Tp57577_TGAC_v2_gene22721, Tp57577_TGAC_v2_gene22817, Tp57577_TGAC_v2_gene22853, Tp57577_TGAC_v2_gene22903, Tp57577_TGAC_v2_gene23011, Tp57577_TGAC_v2_gene23033, Tp57577_TGAC_v2_gene23099, Tp57577_TGAC_v2_gene23352, Tp57577_TGAC_v2_gene23435, Tp57577_TGAC_v2_gene23455, Tp57577_TGAC_v2_gene2349, Tp57577_TGAC_v2_gene23518, Tp57577_TGAC_v2_gene23591, Tp57577_TGAC_v2_gene23650, Tp57577_TGAC_v2_gene23667, Tp57577_TGAC_v2_gene23692, Tp57577_TGAC_v2_gene23706, Tp57577_TGAC_v2_gene23720, Tp57577_TGAC_v2_gene23879, Tp57577_TGAC_v2_gene23955, Tp57577_TGAC_v2_gene2398, Tp57577_TGAC_v2_gene24088, Tp57577_TGAC_v2_gene24179,
Tp57577_TGAC_v2_gene24180, Tp57577_TGAC_v2_gene24211, Tp57577_TGAC_v2_gene24228, Tp57577_TGAC_v2_gene24291, Tp57577_TGAC_v2_gene24333, Tp57577_TGAC_v2_gene24347, Tp57577_TGAC_v2_gene24360, Tp57577_TGAC_v2_gene24435, Tp57577_TGAC_v2_gene24755, Tp57577_TGAC_v2_gene24759, Tp57577_TGAC_v2_gene24841, Tp57577_TGAC_v2_gene24906, Tp57577_TGAC_v2_gene24957, Tp57577_TGAC_v2_gene25028, Tp57577_TGAC_v2_gene25145, Tp57577_TGAC_v2_gene25333, Tp57577_TGAC_v2_gene25351, Tp57577_TGAC_v2_gene25358, Tp57577_TGAC_v2_gene25718, Tp57577_TGAC_v2_gene25780, Tp57577_TGAC_v2_gene26102, Tp57577_TGAC_v2_gene26145, Tp57577_TGAC_v2_gene2633, Tp57577_TGAC_v2_gene26342, Tp57577_TGAC_v2_gene26450,
Tp57577_TGAC_v2_gene2650, Tp57577_TGAC_v2_gene26537, Tp57577_TGAC_v2_gene26587, Tp57577_TGAC_v2_gene26757, Tp57577_TGAC_v2_gene26890, Tp57577_TGAC_v2_gene26904, Tp57577_TGAC_v2_gene26930, Tp57577_TGAC_v2_gene26955, Tp57577_TGAC_v2_gene27078, Tp57577_TGAC_v2_gene27247, Tp57577_TGAC_v2_gene2753, Tp57577_TGAC_v2_gene27731, Tp57577_TGAC_v2_gene27740, Tp57577_TGAC_v2_gene27782, Tp57577_TGAC_v2_gene27814, Tp57577_TGAC_v2_gene27862, Tp57577_TGAC_v2_gene27886, Tp57577_TGAC_v2_gene27973, Tp57577_TGAC_v2_gene28075, Tp57577_TGAC_v2_gene28096, Tp57577_TGAC_v2_gene28327, Tp57577_TGAC_v2_gene28381, Tp57577_TGAC_v2_gene28399, Tp57577_TGAC_v2_gene28498, Tp57577_TGAC_v2_gene28612,
Tp57577_TGAC_v2_gene28635, Tp57577_TGAC_v2_gene28731, Tp57577_TGAC_v2_gene28853, Tp57577_TGAC_v2_gene28927, Tp57577_TGAC_v2_gene28932, Tp57577_TGAC_v2_gene29016, Tp57577_TGAC_v2_gene29232, Tp57577_TGAC_v2_gene2943, Tp57577_TGAC_v2_gene29474, Tp57577_TGAC_v2_gene29530, Tp57577_TGAC_v2_gene29548, Tp57577_TGAC_v2_gene29565, Tp57577_TGAC_v2_gene29869, Tp57577_TGAC_v2_gene29928, Tp57577_TGAC_v2_gene30014, Tp57577_TGAC_v2_gene30022, Tp57577_TGAC_v2_gene30287, Tp57577_TGAC_v2_gene30676, Tp57577_TGAC_v2_gene30731, Tp57577_TGAC_v2_gene30777, Tp57577_TGAC_v2_gene30905, Tp57577_TGAC_v2_gene30939, Tp57577_TGAC_v2_gene31014, Tp57577_TGAC_v2_gene31377, Tp57577_TGAC_v2_gene31476,
Tp57577_TGAC_v2_gene31584, Tp57577_TGAC_v2_gene31638, Tp57577_TGAC_v2_gene3171, Tp57577_TGAC_v2_gene31764, Tp57577_TGAC_v2_gene31849, Tp57577_TGAC_v2_gene31851, Tp57577_TGAC_v2_gene3196, Tp57577_TGAC_v2_gene31995, Tp57577_TGAC_v2_gene32032, Tp57577_TGAC_v2_gene32124, Tp57577_TGAC_v2_gene32154, Tp57577_TGAC_v2_gene32194, Tp57577_TGAC_v2_gene32195, Tp57577_TGAC_v2_gene32295, Tp57577_TGAC_v2_gene32369, Tp57577_TGAC_v2_gene32385, Tp57577_TGAC_v2_gene32906, Tp57577_TGAC_v2_gene32989, Tp57577_TGAC_v2_gene33015, Tp57577_TGAC_v2_gene33183, Tp57577_TGAC_v2_gene33261, Tp57577_TGAC_v2_gene33287, Tp57577_TGAC_v2_gene33288, Tp57577_TGAC_v2_gene33343, Tp57577_TGAC_v2_gene33348,
Tp57577_TGAC_v2_gene33398, Tp57577_TGAC_v2_gene33510, Tp57577_TGAC_v2_gene33513, Tp57577_TGAC_v2_gene33821, Tp57577_TGAC_v2_gene33822, Tp57577_TGAC_v2_gene33831, Tp57577_TGAC_v2_gene33832, Tp57577_TGAC_v2_gene33852, Tp57577_TGAC_v2_gene33870, Tp57577_TGAC_v2_gene33896, Tp57577_TGAC_v2_gene33978, Tp57577_TGAC_v2_gene33980, Tp57577_TGAC_v2_gene34274, Tp57577_TGAC_v2_gene34336, Tp57577_TGAC_v2_gene34372, Tp57577_TGAC_v2_gene34405, Tp57577_TGAC_v2_gene34439, Tp57577_TGAC_v2_gene34446, Tp57577_TGAC_v2_gene3453, Tp57577_TGAC_v2_gene34566, Tp57577_TGAC_v2_gene34726, Tp57577_TGAC_v2_gene34834, Tp57577_TGAC_v2_gene34923, Tp57577_TGAC_v2_gene35007, Tp57577_TGAC_v2_gene35024,
Tp57577_TGAC_v2_gene3520, Tp57577_TGAC_v2_gene35232, Tp57577_TGAC_v2_gene35305, Tp57577_TGAC_v2_gene35353, Tp57577_TGAC_v2_gene35423, Tp57577_TGAC_v2_gene35470, Tp57577_TGAC_v2_gene35656, Tp57577_TGAC_v2_gene35768, Tp57577_TGAC_v2_gene35811, Tp57577_TGAC_v2_gene35987, Tp57577_TGAC_v2_gene36311, Tp57577_TGAC_v2_gene36631, Tp57577_TGAC_v2_gene3671, Tp57577_TGAC_v2_gene3682, Tp57577_TGAC_v2_gene3693, Tp57577_TGAC_v2_gene37087, Tp57577_TGAC_v2_gene37178, Tp57577_TGAC_v2_gene37487, Tp57577_TGAC_v2_gene37501, Tp57577_TGAC_v2_gene37520, Tp57577_TGAC_v2_gene37632, Tp57577_TGAC_v2_gene37704, Tp57577_TGAC_v2_gene37712, Tp57577_TGAC_v2_gene37765, Tp57577_TGAC_v2_gene3779,
Tp57577_TGAC_v2_gene37839, Tp57577_TGAC_v2_gene37882, Tp57577_TGAC_v2_gene3805, Tp57577_TGAC_v2_gene38097, Tp57577_TGAC_v2_gene38173, Tp57577_TGAC_v2_gene38520, Tp57577_TGAC_v2_gene38528, Tp57577_TGAC_v2_gene38602, Tp57577_TGAC_v2_gene3864, Tp57577_TGAC_v2_gene38670, Tp57577_TGAC_v2_gene38962, Tp57577_TGAC_v2_gene38990, Tp57577_TGAC_v2_gene39151, Tp57577_TGAC_v2_gene39197, Tp57577_TGAC_v2_gene39228, Tp57577_TGAC_v2_gene3983, Tp57577_TGAC_v2_gene40034, Tp57577_TGAC_v2_gene40217, Tp57577_TGAC_v2_gene4044, Tp57577_TGAC_v2_gene40440, Tp57577_TGAC_v2_gene4059, Tp57577_TGAC_v2_gene40656, Tp57577_TGAC_v2_gene40756, Tp57577_TGAC_v2_gene4095, Tp57577_TGAC_v2_gene4124,
Tp57577_TGAC_v2_gene422, Tp57577_TGAC_v2_gene4446, Tp57577_TGAC_v2_gene4525, Tp57577_TGAC_v2_gene4537, Tp57577_TGAC_v2_gene4561, Tp57577_TGAC_v2_gene4616, Tp57577_TGAC_v2_gene4671, Tp57577_TGAC_v2_gene4780, Tp57577_TGAC_v2_gene4975, Tp57577_TGAC_v2_gene5126, Tp57577_TGAC_v2_gene52, Tp57577_TGAC_v2_gene5359, Tp57577_TGAC_v2_gene5363, Tp57577_TGAC_v2_gene5370, Tp57577_TGAC_v2_gene5383, Tp57577_TGAC_v2_gene5464, Tp57577_TGAC_v2_gene5552, Tp57577_TGAC_v2_gene5587, Tp57577_TGAC_v2_gene5589, Tp57577_TGAC_v2_gene5616, Tp57577_TGAC_v2_gene5711, Tp57577_TGAC_v2_gene5745, Tp57577_TGAC_v2_gene5749, Tp57577_TGAC_v2_gene5764, Tp57577_TGAC_v2_gene5778,
Tp57577_TGAC_v2_gene5843, Tp57577_TGAC_v2_gene5961, Tp57577_TGAC_v2_gene6181, Tp57577_TGAC_v2_gene6222, Tp57577_TGAC_v2_gene6253, Tp57577_TGAC_v2_gene6344, Tp57577_TGAC_v2_gene6406, Tp57577_TGAC_v2_gene6509, Tp57577_TGAC_v2_gene6525, Tp57577_TGAC_v2_gene6581, Tp57577_TGAC_v2_gene6664, Tp57577_TGAC_v2_gene6862, Tp57577_TGAC_v2_gene6921, Tp57577_TGAC_v2_gene6941, Tp57577_TGAC_v2_gene6956, Tp57577_TGAC_v2_gene7016, Tp57577_TGAC_v2_gene716, Tp57577_TGAC_v2_gene7162, Tp57577_TGAC_v2_gene723, Tp57577_TGAC_v2_gene7368, Tp57577_TGAC_v2_gene7487, Tp57577_TGAC_v2_gene7626, Tp57577_TGAC_v2_gene7788, Tp57577_TGAC_v2_gene7843, Tp57577_TGAC_v2_gene7856,
Tp57577_TGAC_v2_gene7882, Tp57577_TGAC_v2_gene7924, Tp57577_TGAC_v2_gene7967, Tp57577_TGAC_v2_gene8010, Tp57577_TGAC_v2_gene8055, Tp57577_TGAC_v2_gene8112, Tp57577_TGAC_v2_gene8149, Tp57577_TGAC_v2_gene8247, Tp57577_TGAC_v2_gene8480, Tp57577_TGAC_v2_gene8566, Tp57577_TGAC_v2_gene8567, Tp57577_TGAC_v2_gene8648, Tp57577_TGAC_v2_gene8685, Tp57577_TGAC_v2_gene8731, Tp57577_TGAC_v2_gene9122, Tp57577_TGAC_v2_gene9190, Tp57577_TGAC_v2_gene9202, Tp57577_TGAC_v2_gene9231, Tp57577_TGAC_v2_gene9238, Tp57577_TGAC_v2_gene9293, Tp57577_TGAC_v2_gene9359, Tp57577_TGAC_v2_gene9404, Tp57577_TGAC_v2_gene9416, Tp57577_TGAC_v2_gene9434, Tp57577_TGAC_v2_gene9435,
Tp57577_TGAC_v2_gene9537, Tp57577_TGAC_v2_gene9544, Tp57577_TGAC_v2_gene9587, Tp57577_TGAC_v2_gene961, Tp57577_TGAC_v2_gene9652, Tp57577_TGAC_v2_gene9747, Tp57577_TGAC_v2_gene9776, Tp57577_TGAC_v2_gene9796, Tp57577_TGAC_v2_gene9800, Tp57577_TGAC_v2_gene9838, Tp57577_TGAC_v2_gene984, Tp57577_TGAC_v2_gene9927
